A KEGG organism pathway
Organism: Halomonas cupida (Prokaryotes > Bacteria > other Gammaproteobacteria > Halomonas)
The steps and any description are KEGG's general ones. This genome's genes are matched to them by orthology.

## Genes
- MRB56_00120: 5-formyltetrahydrofolate cyclo-ligase [K01934; EC 6.3.3.2]
- MRB56_17960: dihydrofolate reductase [K00287; EC 1.5.1.3]
- MRB56_18205: serine hydroxymethyltransferase [K00600; EC 2.1.2.1]
- MRB56_18575: serine hydroxymethyltransferase [K00600; EC 2.1.2.1]
- MRB56_17965: thymidylate synthase [K00560; EC 2.1.1.45]
- metH (MRB56_11010): (GenBank) methionine synthase [K00548; EC 2.1.1.13]

This pathway is Folate transport and metabolism - Halomonas cupida.
KEGG pathway hck04981
Class: Organismal Systems > Digestive system
